Glutamine biosynthesis in Intrasporangium calvum DSM 43043

Genome GCF_000184685.1 (Actinomycetota); 6 of 6 orthologous groups present.

- GdhA, Glutamate dehydrogenase (COG0334; EC 1.4.1.2;EC 1.4.1.4): INTCA_RS13810 (WP_013493547.1, 448 aa)
  L-glutamate + NAD(+) + H2O = 2-oxoglutarate + NH4(+) + NADH + H(+); L-glutamate + NADP(+) + H2O = 2-oxoglutarate + NH4(+) + NADPH + H(+)
- GlnA, Glutamine synthetase (COG0174; EC 6.3.1.2): INTCA_RS10290 (WP_013492854.1, 474 aa), INTCA_RS10310 (WP_013492858.1, 445 aa), INTCA_RS11930 (WP_013493172.1, 455 aa)
  L-glutamate + NH4(+) + ATP = L-glutamine + ADP + phosphate + H(+)
- GltB1, Glutamate synthase domain 1 (COG0067; EC 1.4.1.13): INTCA_RS08335 (WP_013492472.1, 1521 aa)
  2 L-glutamate + NADP(+) = L-glutamine + 2-oxoglutarate + NADPH + H(+)
- GltB2, Glutamate synthase domain 2 (COG0069; EC 1.4.1.13): INTCA_RS08335 (WP_013492472.1, 1521 aa)
  2 L-glutamate + NADP(+) = L-glutamine + 2-oxoglutarate + NADPH + H(+)
- GltB3, Glutamate synthase domain 3 (COG0070; EC 1.4.1.13): INTCA_RS08335 (WP_013492472.1, 1521 aa)
  2 L-glutamate + NADP(+) = L-glutamine + 2-oxoglutarate + NADPH + H(+)
- GltD, NADPH-dependent glutamate synthase small chain (COG0493; EC 1.4.1.13): INTCA_RS08340 (WP_013492473.1, 485 aa), INTCA_RS15515 (WP_244859840.1, 584 aa), INTCA_RS17075 (WP_013494176.1, 676 aa)
  2 L-glutamate + NADP(+) = L-glutamine + 2-oxoglutarate + NADPH + H(+)
